Phosphonate and phosphinate metabolism - Calliphora vicina (urban bluebottle blowfly)
KEGG pathway cvj00440
Organism: Calliphora vicina (urban bluebottle blowfly) (Eukaryotes > Animals > Insects > Diptera)
The steps and any description are KEGG's general ones. This genome's genes are matched to them by orthology.
Only part of this genome's gene assignments is listed here.
Class: Metabolism > Metabolism of other amino acids

Natural products containing carbon-phosphorous bonds, so-called C-P compounds, are derivatives of phosphonate and phosphinate with substitution of alkyl group for hydrogen of phosphorus-hydrogen bonds. C-P compounds have been found in many organisms, but only protists and bacteria, mostly Actinobacteria, have biosynthetic capacity. A common reaction in the biosynthetic pathway is C-P bond forming reaction from phosphoenolpyruvate (PEP) to phosphonopyruvate (PnPy) catalyzed by PEP phosphomutase. 2-Aminoethylphosphonate (AEP) is the most abundant C-P compound in the natural world. AEP derivatives include phosphonoprotein, phosphonoglycan, and phosphonolipid. Other known C-P compounds are bioactive substances used in medicine (antibiotics) and agriculture (herbicide) such as fosfomycin, FR-33289, rhizocticin, and bialaphos.

Reactions
* 2-Aminoethylphosphonate => CMP-2-aminoethylphosphonate. CTP + 2-Aminoethylphosphonate <=> Diphosphate + CMP-2-aminoethylphosphonate (R04247, EC 2.7.7.14). Catalysed by ethanolamine-phosphate cytidylyltransferase: Pect (135952256).
* CMP-2-aminoethylphosphonate => Diacylglyceryl-2-aminoethylphosphonate. CMP-2-aminoethylphosphonate + 1,2-Diacyl-sn-glycerol <=> CMP + Diacylglyceryl-2-aminoethylphosphonate (R04920, EC 2.7.8.1). Catalysed by ethanolaminephosphotransferase: bbc (135962536).
* N-Trimethyl-2-aminoethylphosphonate => CMP-N-trimethyl-2-aminoethylphosphonate. CTP + N-Trimethyl-2-aminoethylphosphonate <=> Diphosphate + CMP-N-trimethyl-2-aminoethylphosphonate (R02590, EC 2.7.7.15). Catalysed by choline-phosphate cytidylyltransferase: 135953250.
